Chorismate biosynthesis in Algoriphagus boritolerans DSM 17298 = JCM 18970

Class: Metabolic intermediate biosynthesis. Proteins placed by automatic annotation (unreviewed entries).

Sub-pathway: chorismate from D-erythrose 4-phosphate and phosphoenolpyruvate
Step 3 of 7: 3-dehydroquinate dehydratase (EC 4.2.1.10). Genes: aroQ (SAMN03080598_00528, A0A1H5SUP9)
  3-dehydroquinate = 3-dehydroshikimate + H2O [RHEA:21096]
Step 5 of 7: shikimate kinase (EC 2.7.1.71). Genes: aroK (SAMN03080598_02124, A0A1H5WM66)
  shikimate + ATP = 3-phosphoshikimate + ADP + H(+) [RHEA:13121]
Step 6 of 7: 3-phosphoshikimate 1-carboxyvinyltransferase (EC 2.5.1.19). Genes: SAMN03080598_00215 (A0A1H5S019)
  3-phosphoshikimate + phosphoenolpyruvate = 5-O-(1-carboxyvinyl)-3-phosphoshikimate + phosphate [RHEA:21256]
Step 7 of 7: chorismate synthase (EC 4.2.3.5). Genes: aroC (SAMN03080598_01037, A0A1H5U5Z4)
  5-O-(1-carboxyvinyl)-3-phosphoshikimate = chorismate + phosphate [RHEA:21020]
